Regulon: SMZ targets
Species: Arabidopsis thaliana
Database: PlantRegMap
Transcription factor gene: AT3G54990
Family: AP2
Product: Integrase-type DNA-binding superfamily protein
Method: promoter motif matches that lie in conserved elements or pass the FunTFBS conservation filter

Targets with a functional binding site (FunTFBS) (5):
AT1G74010 AT1G76705 AT2G07689 AT5G62865 LAC13

Targets with a motif in a conserved element (97):
3xHMG-box2, AGL44, AT1G07030, AT1G07520, AT1G19400, AT1G20180, AT1G27620, AT1G55140, AT1G66345, AT1G68430, AT1G69660, AT1G70900, AT1G77610, AT2G07775, AT2G17710, AT2G28105, AT2G29065, AT2G32550, AT2G33690, AT2G34610, AT2G36510, AT2G38646, AT2G40316, AT2G42750, AT2G43300,
AT2G43310, AT2G44420, AT3G04500, AT3G12170, AT3G20220, AT3G26360, AT3G28956, AT3G28958, AT3G44784, AT4G03000, AT4G10930, AT4G20115, AT4G25710, AT4G25719, AT4G25800, AT4G25920, AT4G28330, AT5G09960, AT5G11730, AT5G23330, AT5G24580, AT5G26700, AT5G28237, AT5G28520, AT5G35660,
AT5G35950, AT5G43590, AT5G43710, AT5G50360, AT5G50361, AT5G53080, AT5G53440, AT5G53690, AT5G55950, AT5G59240, AT5G66817, ATCG00850, ATCG01290, ATG8F, ATMG00060, ATMG00120, ATMG00570, ATMG00640, CAK4, CSD3, DEAR2, DOF4.7, GDPD4, IREG2, KINESIN-13A,
LrgB, MEF7, MIR165a, NAC019, NAC089, NRAMP1, PLC1, PNC1, RABA6a, RAP2.1, rpl23, rps2, SDH3-1, SHV3, SPPL2, SYN1, TAFII21, VAMP713, WRKY35, XIF, ycf2, YUC1
